Drought escape (DE) via ABA-dependent pathway

Organism: Brassica juncea
Source: Plant Reactome R-BJU-9928995

Inferred computationally, by protein orthology, from the curated rice pathway; names of forms and residue numbers follow that pathway's proteins.

Parent pathway: Mild drought

Steps (the source gives no order; links and order are inferred where one step's product is used by another):

1. Expression of bZIP23 (ABA-dependent)
Outputs: Homologues of OsAREB8
Location: nucleoplasm
Where:
  Homologues of OsAREB8 = any of BjuB04g03950S, BjuA01g10300S, BjuB07g25490S, BjuA05g25940S, BjuB05g58560S, BjuA06g38670S, BjuA01g39860S, BjuB01g13070S, BjuA03g06060S, BjuB07g42890S, BjuA03g23050S
Leads to: step 2

2. Expression of TOC1 (ABA-dependent)
Outputs: BjuB07g34400S
Location: nucleoplasm
Positive regulators: Homologues of OsAREB8

3. Expression of Ehd2 (ABA-dependent)
Outputs: Homologues of Ehd2
Location: nucleoplasm
Where:
  Homologues of Ehd2 = any of BjuA02g17300S, BjuB05g17480S

4. Expression of PhyB (ABA-dependent)
Outputs: BjuB01g10920S
Location: nucleoplasm
Inhibited by: ABA
Where:
  ABA = (+)-abscisate

Participating genes (15): BjuA01g10300S, BjuA01g39860S, BjuA02g17300S, BjuA03g06060S, BjuA03g23050S, BjuA05g25940S, BjuA06g38670S, BjuB01g10920S, BjuB01g13070S, BjuB04g03950S, BjuB05g17480S, BjuB05g58560S, BjuB07g25490S, BjuB07g34400S, BjuB07g42890S